Phosphatidylethanolamine biosynthesis in Acinetobacter tianfuensis

Class: Phospholipid metabolism. Proteins placed by automatic annotation (unreviewed entries).

Sub-pathway: phosphatidylethanolamine from CDP-diacylglycerol
Step 2 of 2: phosphatidylserine decarboxylase (EC 4.1.1.65). Genes: psd (D7V32_12505, A0A3A8E7J1)
  a 1,2-diacyl-sn-glycero-3-phospho-L-serine + H(+) = a 1,2-diacyl-sn-glycero-3-phosphoethanolamine + CO2 [RHEA:20828]
